Pathway: Cationic antimicrobial peptide (CAMP) resistance - Hymenobacter qilianensis
KEGG pathway hqi01503
Organism: Hymenobacter qilianensis (Prokaryotes > Bacteria > Bacteroidota > Hymenobacter)
Genes are placed on KEGG's reference pathway by orthology. The organism may not use every step.
Class: Human Diseases > Drug resistance: antimicrobial

Cationic antimicrobial peptides (CAMPs) play an important role in host defense against microbial infection and are key components of the innate immune response. These are found among all classes of life ranging from prokaryotes to humans. In addition to the natural peptides, thousands of synthetic variants have been produced. CAMPs weaken the integrity of the bacterial inner and outer membranes and subsequently kill bacterial cells. On the other hand, bacteria have developed a number of mechanisms against CAMPs. These resistance mechanisms include decreased affinity to CAMPs by substitution of anionic cell surface constituents with cationic molecules; biosynthesis and crosslinking of cell envelope components; external trapping mechanisms that bind or neutralize the CAMPs by direct secretion of proteins, or the release of CAMPs binding molecules from the host cell surface; membrane efflux pumps; and production of peptidases.

Interactions and regulation (reference wiring, genes placed by orthology):
H9L05_00740 [acrA] group (H9L05_00740 [acrA], H9L05_01890 [acrA], H9L05_14815 [acrA], H9L05_21705 [acrA], H9L05_21780 [acrA]) binds H9L05_00710 [tolC] group (H9L05_00710 [tolC], H9L05_01900 [tolC], H9L05_05240 [tolC], H9L05_16875 [tolC], H9L05_17230 [tolC], H9L05_21690 [tolC]).
lpxA activates KDO2-lipid A.

Genes:
H9L05_05800: N-acetylmuramoyl-L-alanine amidase [K01448; EC 3.5.1.28]
H9L05_11615: N-acetylmuramoyl-L-alanine amidase [K01448; EC 3.5.1.28]
H9L05_14380: N-acetylmuramoyl-L-alanine amidase [K01448; EC 3.5.1.28]
H9L05_08115: trypsin-like peptidase domain-containing protein [K04771; EC 3.4.21.107]
H9L05_10535: Do family serine endopeptidase [K04771; EC 3.4.21.107]
H9L05_00740: efflux RND transporter periplasmic adaptor subunit [K03585]
H9L05_01890: efflux RND transporter periplasmic adaptor subunit [K03585]
H9L05_14815: efflux RND transporter periplasmic adaptor subunit [K03585]
H9L05_21705: efflux RND transporter periplasmic adaptor subunit [K03585]
H9L05_21780: efflux RND transporter periplasmic adaptor subunit [K03585]
H9L05_00710: TolC family protein [K12340]
H9L05_01900: TolC family protein [K12340]
H9L05_05240: TolC family protein [K12340]
H9L05_16875: TolC family protein [K12340]
H9L05_17230: TolC family protein [K12340]
H9L05_21690: TolC family protein [K12340]
lpxA (H9L05_18730): acyl-ACP--UDP-N-acetylglucosamine O-acyltransferase [K00677; EC 2.3.1.129]
